Pentose phosphate pathway in Schaalia odontolytica

Class: Carbohydrate degradation. Proteins placed by automatic annotation (unreviewed entries).

Sub-pathway: D-ribulose 5-phosphate from D-glucose 6-phosphate (oxidative stage)
Step 1 of 3: glucose-6-phosphate dehydrogenase (NADP(+)) (EC 1.1.1.49); glucose-6-phosphate dehydrogenase [NAD(P)(+)] (EC 1.1.1.363). Genes: zwf (APY09_07920, A0A0V8RR68), zwf (NCTC9935_02043, A0A2X0VS73)
  D-glucose 6-phosphate + NADP(+) = 6-phospho-D-glucono-1,5-lactone + NADPH + H(+) [RHEA:15841]
Step 2 of 3: 6-phosphogluconolactonase (EC 3.1.1.31). Genes: pgl (APY09_07930, A0A0V8RQN8), pgl (NCTC9935_02041, A0A2X0U418)
  6-phospho-D-glucono-1,5-lactone + H2O = 6-phospho-D-gluconate + H(+) [RHEA:12556]
Step 3 of 3: phosphogluconate dehydrogenase (NADP(+)-dependent, decarboxylating) (EC 1.1.1.44). Genes: APY09_02745 (A0A0V8RYX5), yqjI (NCTC9935_00688, A0A2X0TZ78)
  6-phospho-D-gluconate + NADP(+) = D-ribulose 5-phosphate + CO2 + NADPH [RHEA:10116]
